A KEGG organism pathway
Organism: Colius striatus (speckled mousebird) (Eukaryotes > Animals > Birds > other Telluraves)
The steps and any description are KEGG's general ones. This genome's genes are matched to them by orthology.

Interactions and regulation (reference wiring, genes placed by orthology):
  TRH activates TRHR/104551019 [TRHR].
  TRHR/104551019 [TRHR] activates GNA11 group (GNA11, GNB1, GNB3, GNB4, GNB5, GNG2, GNG4, GNG5, GNG7, GNG10, GNG11, GNG12, GNG13, GNGT2, 104560291 [GNA14], 104556128 [GNG7]).
  GNA11 group activates PLCB2/PLCB1.
  SST activates SSTR1 group (SSTR1, SSTR2, SSTR3, SSTR5).
  SSTR1 group activates GNAI3 group (GNAI3, GNAI1, GNB1, GNB3, GNB4, GNB5, GNG2, GNG4, GNG5, GNG7, GNG10, GNG11, GNG12, GNG13, GNGT2, 104556128 [GNG7]).
  GNAI3 group inhibits ADCY1/ADCY7/ADCY9.
  ADCY1/ADCY7/ADCY9 activates 3',5'-Cyclic AMP.
  3',5'-Cyclic AMP activates PRKACB.
  CRH/UCN3 activates CRHR2.
  CRHR2 activates GNA11 group, GNAI3 group and GNAS group (GNAS, GNB1, GNB3, GNB4, GNB5, GNG2, GNG4, GNG5, GNG7, GNG10, GNG11, GNG12, GNG13, GNGT2, 104556128 [GNG7]).
  GNAS group activates ADCY1/ADCY7/ADCY9.
  GHRHR activates GNAS group.
  NPPC/104559255 [NPPC] activates 104552766 [NPR2].
  104552766 [NPR2] activates 3',5'-Cyclic GMP.
  3',5'-Cyclic GMP activates PRKG1.
  L-Noradrenaline/L-Adrenaline activates ADRA1A/ADRA1B, ADRA2A/ADRA2C and ADRB2.
  ADRB2 activates GNAS group and GNAI3 group.
  ADRA2A/ADRA2C activates GNAI3 group.
  ADRA1A/ADRA1B activates GNA11 group.
  HCRT activates HCRTR2.
  HCRTR2 activates GNA11 group and GNAS group.
  PRLHR activates GNA11 group and GNAI3 group.
  AGT activates AGTR1 and AGTR2.
  AGTR2 activates GNAI3 group.
  GNAI3 group activates NOS1.
  AGTR1 activates GNA11 group.
  Dopamine activates DRD1/DRD5/104558531 [DRD5], DRD2/DRD3 and the complex of DRD1 + DRD2.
  DRD2/DRD3 activates GNAI3 group.
  DRD1/DRD5/104558531 [DRD5] activates GNAS group.
  DRD1 activates GNA11 group.
  DRD1 binds DRD2.
  PMCH activates 104561948 [MCHR1]/104563409 [MCHR1].
  104561948 [MCHR1]/104563409 [MCHR1] activates GNA11 group and GNAI3 group.
  OXTR activates GNA11 group.
  AVPR1B activates GNAS group.
  104550679 [AVPR2] activates GNA11 group.
  IGF1/IGF2 activates IGF1R.
  IGF1R activates IRS1/IRS4.
  IRS1/IRS4 activates PIK3CA group (PIK3CA, PIK3CD, PIK3R1, PIK3R3).
  INS activates INSR.
  INSR activates IRS1/IRS4.
  PENK activates OPRD1 group (OPRD1, OPRK1, OPRM1, OPRL1).
  OPRD1 group activates GNA11 group and GNAI3 group.
  TSHB/CGA activates TSHR.
  TSHR activates GNAS group and GNA11 group.
  104563029 [GH] activates GHR.
  GHR activates JAK2.
  JAK2 activates 104560387 [STAT5B].
  beta-Endorphin activates OPRD1 group.
  IAPP activates CALCR group (CALCR, RAMP1, RAMP2, RAMP3).
  CALCR group activates GNAS group.
  GHRL activates GHSR.
  GHSR activates GNAS group and GNA11 group.
  FSHB/CGA activates FSHR.
  FSHR activates GNAS group.
  3',5'-Cyclic AMP activates RAPGEF4.
  CGA activates LHCGR.
  LHCGR activates GNAS group and GNA11 group.
  alpha-Melanotropin/beta-Melanotropin/gamma-Melanotropin activates TUBB3 group (TUBB3, MC2R, MC3R, MC4R, MC5R).
  TUBB3 group activates GNAS group, GNAI3 group and GNA11 group.
  Corticotropin activates TUBB3 group.
  104558898 [GUCA2] activates GUCY2C.
  GUCY2C activates 3',5'-Cyclic GMP.
  CCK activates CCKAR.
  CCKAR activates GNA11 group and GNA12 group (GNA12, GNA13, GNB1, GNB3, GNB4, GNB5, GNG2, GNG4, GNG5, GNG7, GNG10, GNG11, GNG12, GNG13, GNGT2, 104556128 [GNG7]).
  GNA12 group activates RHOA/RHOC.
  PRL activates PRLR.
  PRLR activates JAK2.
  JAK2 activates STAT3/104560387 [STAT5B].
  Triiodothyronine activates THRB.
  VIP activates VIPR1/VIPR2/104555529 [VIPR1].
  VIPR1/VIPR2/104555529 [VIPR1] activates GNAS group, GNAI3 group and GNA11 group.
  Glucagon-like peptide 1 activates GLP1R.
  GLP1R activates GNAS group and GNA11 group.
  CALCA activates CALCR.
  CALCR activates GNAS group, GNAI3 group and GNA11 group.
  Triiodothyronine activates ITGAV/ITGB3.
  ITGAV/ITGB3 activates PLCB2/PLCB1 and SRC.
  Thyroxine activates ITGAV/ITGB3.
  Calcitonin gene-related peptide 1/Calcitonin gene-related peptide 2 activates CALCR.
  Estradiol-17beta activates ESR1/ESR2 and GPER1.
  GPER1 activates GNAS group.
  ESR1/ESR2 activates SRC.
  SRC activates PIK3CA group.
  SMAD1/SMAD5/SMAD9 activates SMAD4.
  PTH activates PTH1R/104562694 [PTH1R].
  PTH1R/104562694 [PTH1R] activates GNA11 group and GNAS group.
  PTHLH activates PTH1R/104562694 [PTH1R].
  ADIPOQ activates ADIPOR1/ADIPOR2.
  ADIPOR1/ADIPOR2 activates APPL1.
  APPL1 activates STK11.
  LEPR activates JAK2.

Genes:
  TRH (104552389): LOW QUALITY PROTEIN: thyrotropin releasing hormone [K05253]
  104551019: thyrotropin-releasing hormone receptor-like [K04282]
  TRHR (104554414): thyrotropin-releasing hormone receptor [K04282]
  GNA11 (104560855): guanine nucleotide-binding protein subunit alpha-11 isoform X1 [K04635]
  104560291: LOW QUALITY PROTEIN: guanine nucleotide-binding protein subunit alpha-14-like [K04636]
  GNB1 (104559831): guanine nucleotide-binding protein G(I)/G(S)/G(T) subunit beta-1 [K04536]
  GNB3 (104563839): guanine nucleotide-binding protein G(I)/G(S)/G(T) subunit beta-3 isoform X1 [K07825]
  GNB4 (104556116): guanine nucleotide-binding protein subunit beta-4 isoform X1 [K04538]
  GNB5 (104550809): guanine nucleotide-binding protein subunit beta-5 [K04539]
  GNG2 (104555004): guanine nucleotide-binding protein G(I)/G(S)/G(O) subunit gamma-2 [K07826]
  GNG4 (104561362): guanine nucleotide-binding protein G(I)/G(S)/G(O) subunit gamma-4 [K04541]
  GNG5 (104549813): guanine nucleotide-binding protein G(I)/G(S)/G(O) subunit gamma-5 [K04542]
  GNG7 (104549812): guanine nucleotide-binding protein G(I)/G(S)/G(O) subunit gamma-7 [K04543]
  104556128: guanine nucleotide-binding protein G(I)/G(S)/G(O) subunit gamma-7-like [K04543]
  GNG10 (104553221): guanine nucleotide-binding protein G(I)/G(S)/G(O) subunit gamma-10 [K04545]
  GNG11 (104560486): guanine nucleotide-binding protein G(I)/G(S)/G(O) subunit gamma-11 [K04546]
  GNG12 (104554198): guanine nucleotide-binding protein G(I)/G(S)/G(O) subunit gamma-12 [K04347]
  GNG13 (104553701): guanine nucleotide-binding protein G(I)/G(S)/G(O) subunit gamma-13 [K04547]
  GNGT2 (104550295): guanine nucleotide-binding protein G(I)/G(S)/G(O) subunit gamma-T2 [K04549]
  PLCB2 (104552850): 1-phosphatidylinositol 4,5-bisphosphate phosphodiesterase beta-2-like [K05858; EC 3.1.4.11]
  PLCB1 (104557540): 1-phosphatidylinositol 4,5-bisphosphate phosphodiesterase beta-1 [K05858; EC 3.1.4.11]
  GHRHR (104550555): growth hormone-releasing hormone receptor [K04584]
  GNAS (104551047): guanine nucleotide-binding protein G(s) subunit alpha [K04632]
  ADCY1 (104559934): LOW QUALITY PROTEIN: adenylate cyclase type 1-like [K08041; EC 4.6.1.1]
  ADCY7 (104553421): adenylate cyclase type 7-like [K08047; EC 4.6.1.1]
  ADCY9 (104562692): adenylate cyclase type 9 [K08049; EC 4.6.1.1]
  PRKACB (104555809): cAMP-dependent protein kinase catalytic subunit beta isoform X1 [K04345; EC 2.7.11.11]
  SST (104559813): somatostatin [K05237]
  SSTR1 (104550964): somatostatin receptor type 1 [K04217]
  SSTR2 (104563957): LOW QUALITY PROTEIN: somatostatin receptor type 2 [K04218]
  SSTR3 (104552487): somatostatin receptor type 3 [K04219]
  SSTR5 (104560379): somatostatin receptor type 5 [K04221]
  GNAI3 (104550106): guanine nucleotide-binding protein G(k) subunit alpha [K04630]
  GNAI1 (104556599): guanine nucleotide-binding protein G(i) subunit alpha-1 isoform X1 [K04630]
  GNRH1 (104558795): progonadoliberin-1 [K05252]
  CRH (104554041): corticoliberin [K05256]
  UCN3 (104561312): urocortin-3 [K05257]
  CRHR2 (104561287): corticotropin-releasing factor receptor 2-like [K04579]
  PRLHR (104557029): prolactin-releasing peptide receptor [K04314]
  HCRT (104555573): LOW QUALITY PROTEIN: orexin [K05246]
  HCRTR2 (104549450): orexin receptor type 2 [K04239]
  PMCH (104553488): pro-MCH [K05229]
  104561948: melanin-concentrating hormone receptor 1-like [K04320]
  104563409: melanin-concentrating hormone receptor 1-like [K04320]
  OXTR (104556544): oxytocin receptor-like [K04229]
  AVPR1B (104559512): vasopressin V1b receptor [K04227]
  104550679: [Arg8]-vasotocin receptor-like [K04228]
  PENK (104552279): proenkephalin-A [K18832]
  OPRD1 (104563860): delta-type opioid receptor [K04213]
  OPRK1 (104562818): kappa-type opioid receptor [K04214]
  OPRM1 (104559981): mu-type opioid receptor [K04215]
  OPRL1 (104559964): nociceptin receptor [K04216]
  TSHB (104552220): thyrotropin subunit beta [K05251]
  CGA (104560361): glycoprotein hormones alpha chain [K08522]
  TSHR (104552464): thyrotropin receptor [K04249]
  104563029: somatotropin [K05438]
  GHR (104560079): growth hormone receptor [K05080]
  JAK2 (104562677): tyrosine-protein kinase JAK2 [K04447; EC 2.7.10.2]
  104560387: LOW QUALITY PROTEIN: signal transducer and activator of transcription 5B-like [K11224]
  FSHB (104549121): follitropin subunit beta [K05250]
  FSHR (104551915): follicle-stimulating hormone receptor [K04247]
  RAPGEF4 (104553476): rap guanine nucleotide exchange factor 4 isoform X1 [K04351]
  LHCGR (104563521): lutropin-choriogonadotropic hormone receptor [K04248]
  TUBB3 (104553444): melanocyte-stimulating hormone receptor [K04199]
  MC2R (104553049): adrenocorticotropic hormone receptor [K04200]
  MC3R (104560988): melanocortin receptor 3 [K04201]
  MC4R (104562641): melanocortin receptor 4 [K04202]
  MC5R (104562174): melanocortin receptor 5 [K04203]
  PRL (104555742): prolactin [K05439]
  PRLR (104555868): prolactin receptor [K05081]
  STAT3 (104563631): LOW QUALITY PROTEIN: signal transducer and activator of transcription 3 [K04692]
  SLC16A2 (104559643): monocarboxylate transporter 8 [K08231]
  SLCO1C1 (104553201): solute carrier organic anion transporter family member 1C1 [K08747]
  104560238: solute carrier organic anion transporter family member 1C1-like [K08747]
  THRB (104556727): thyroid hormone receptor beta [K08362]
  DIO1 (104558222): LOW QUALITY PROTEIN: type I iodothyronine deiodinase [K01562; EC 1.21.99.4]
  DIO2 (104554433): LOW QUALITY PROTEIN: type II iodothyronine deiodinase [K17904; EC 1.21.99.4]
  ITGAV (104559452): integrin alpha-V [K06487]
  ITGB3 (104556465): integrin beta-3 [K06493]
  SRC (104562098): LOW QUALITY PROTEIN: proto-oncogene tyrosine-protein kinase Src-like [K05704; EC 2.7.10.2]
  CALCA (104552103): calcitonin isoform X1 [K12332]
  CALCR (104552919): calcitonin receptor [K04576]
  PTH (104559848): parathyroid hormone [K05261]
  PTHLH (104553086): parathyroid hormone-related protein [K22608]
  PTH1R (104560956): parathyroid hormone/parathyroid hormone-related peptide receptor [K04585]
  104562694: parathyroid hormone/parathyroid hormone-related peptide receptor-like [K04585]
  104552472: natriuretic peptides A [K12334]
  NPPC (104550146): C-type natriuretic peptide [K12336]
  104559255: C-type natriuretic peptide 2-like [K12336]
  104552766: atrial natriuretic peptide receptor 2-like [K12324; EC 4.6.1.2]
  PRKG1 (104563753): cGMP-dependent protein kinase 2 [K07376; EC 2.7.11.12]
  ADRA1A (104561567): alpha-1A adrenergic receptor [K04135]
  ADRA1B (104554201): alpha-1B adrenergic receptor [K04136]
  ADRA2A (104557803): alpha-2A adrenergic receptor [K04138]
  ADRA2C (104549419): alpha-2C adrenergic receptor [K04140]
  ADRB2 (104552805): beta-2 adrenergic receptor [K04142]
  DRD1 (104551934): D(1A) dopamine receptor [K04144]
  DRD2 (104559424): D(2) dopamine receptor isoform X1 [K04145]
  DRD3 (104553292): D(3) dopamine receptor [K04146]
  DRD5 (104550306): D(1B) dopamine receptor [K05840]
  104558531: D(1)-like dopamine receptor [K05840]
  AGT (104554754): angiotensinogen [K09821]
  AGTR1 (104552644): type-1 angiotensin II receptor [K04166]
  AGTR2 (104558985): type-2 angiotensin II receptor [K04167]
  NOS1 (104560255): nitric oxide synthase, brain [K13240; EC 1.14.13.39]
  SLC40A1 (104551118): solute carrier family 40 member 1 [K14685]
  HEPH (104549987): hephaestin [K14735; EC 1.16.3.1]
  HEPHL1 (104559890): hephaestin-like protein 1 [K14735; EC 1.16.3.1]
  IGF1 (104553487): insulin-like growth factor I [K05459]
  IGF2 (104556899): insulin-like growth factor II [K13769]
  IGF1R (104550485): insulin-like growth factor 1 receptor [K05087; EC 2.7.10.1]
  IRS1 (104557822): insulin receptor substrate 1-like [K16172]
  IRS4 (104554070): insulin receptor substrate 2-B-like [K07187]
  PIK3CA (104550081): phosphatidylinositol 4,5-bisphosphate 3-kinase catalytic subunit alpha isoform [K00922; EC 2.7.1.153]
  PIK3CD (104553602): phosphatidylinositol 4,5-bisphosphate 3-kinase catalytic subunit delta isoform [K00922; EC 2.7.1.153]
  PIK3R1 (104553746): phosphatidylinositol 3-kinase regulatory subunit alpha isoform X1 [K02649]
  PIK3R3 (104559613): phosphatidylinositol 3-kinase regulatory subunit gamma [K02649]
  INS (104556073): insulin [K04526]
  INSR (104552904): insulin receptor [K04527; EC 2.7.10.1]
  GCG (104551142): glucagon [K05259]
  IAPP (104551150): islet amyloid polypeptide [K08039]
  RAMP1 (104557456): receptor activity-modifying protein 1 [K08447]
  RAMP2 (104564173): receptor activity-modifying protein 2 [K08448]
  RAMP3 (104564139): receptor activity-modifying protein 3 [K08449]
  GHRL (104555992): appetite-regulating hormone [K05254]
  GHSR (104563984): growth hormone secretagogue receptor type 1 [K04284]
  104558729: gastrin/cholecystokinin-like peptide [K13768]
  GNA12 (104556093): LOW QUALITY PROTEIN: guanine nucleotide-binding protein subunit alpha-12 [K04346]
  GNA13 (104556662): guanine nucleotide-binding protein subunit alpha-13 [K04639]
  RHOA (104555784): transforming protein RhoA [K04513]
  RHOC (104561411): rho-related GTP-binding protein RhoC [K04513]
  CCK (104560560): cholecystokinin [K05226]
  CCKAR (104551122): cholecystokinin receptor type A [K04194]
  104558898: guanylin-like [K25556]
  GUCY2C (104558028): heat-stable enterotoxin receptor [K12320; EC 4.6.1.2]
  GIP (104561055): gastric inhibitory polypeptide [K05258]
  GLP1R (104562171): glucagon-like peptide 1 receptor [K04581]
  VIP (104559584): VIP peptides [K05264]
  104555529: LOW QUALITY PROTEIN: vasoactive intestinal polypeptide receptor 1-like [K04589]
  VIPR1 (104563175): vasoactive intestinal polypeptide receptor [K04589]
  VIPR2 (104554758): vasoactive intestinal polypeptide receptor 2 [K04590]
  ACVR1 (104559894): activin receptor type-1-like [K04675; EC 2.7.11.30]
  BMPR1A (104559693): bone morphogenetic protein receptor type-1A isoform X1 [K04673; EC 2.7.11.30]
  BMPR1B (104551089): bone morphogenetic protein receptor type-1B [K13578; EC 2.7.11.30]
  SMAD1 (104563513): mothers against decapentaplegic homolog 1 [K04676]
  SMAD5 (104557158): mothers against decapentaplegic homolog 5 isoform X1 [K16790]
  SMAD9 (104550588): mothers against decapentaplegic homolog 9 isoform X1 [K16791]
  SMAD4 (104563810): mothers against decapentaplegic homolog 4 [K04501]
  ESR1 (104563767): estrogen receptor [K08550]
  ESR2 (104553042): estrogen receptor beta [K08551]
  GPER1 (104554052): G-protein coupled estrogen receptor 1 [K04246]
  ADIPOQ (104557764): adiponectin-like [K07296]
  ADIPOR1 (104554436): adiponectin receptor protein 1 [K07297]
  ADIPOR2 (104558277): adiponectin receptor protein 2 [K07297]
  APPL1 (104551108): DCC-interacting protein 13-alpha [K08733]
  STK11 (104561508): serine/threonine-protein kinase STK11 [K07298; EC 2.7.11.1]
  LEPR (104557195): LOW QUALITY PROTEIN: leptin receptor [K05062]
  THPO (104560102): thrombopoietin-like [K06854]

This pathway is Hormone signaling - Colius striatus (speckled mousebird).
KEGG pathway csti04081
Class: Environmental Information Processing > Signaling molecules and interaction
